Secondary metabolism > betaines > glycinebetaine biosynthesis > choline monooxygenase
Brassica napus, MapMan bin assignment (PLAZA 5.0)

Identifier: 9.3.1.1
Parent bin: Secondary metabolism > betaines > glycinebetaine biosynthesis

Genes assigned to this bin (2):
- C07p57320
- A03p59310
